Pathway: Valine, leucine and isoleucine biosynthesis - Mugil cephalus (flathead mullet)
KEGG pathway mcep00290
Organism: Mugil cephalus (flathead mullet) (Eukaryotes > Animals > Fishes > other Teleostei)
Genes are placed on KEGG's reference pathway by orthology. The organism may not use every step.
Class: Metabolism > Amino acid metabolism

Reactions
- 3-Methyl-2-oxobutanoic acid => L-Valine. L-Valine + 2-Oxoglutarate <=> 3-Methyl-2-oxobutanoic acid + L-Glutamate (R01214, EC 2.6.1.42). Catalysed by branched-chain amino acid aminotransferase: 124998265, bcat1 (124999977).
- (S)-3-Methyl-2-oxopentanoic acid => L-Isoleucine. L-Isoleucine + 2-Oxoglutarate <=> (S)-3-Methyl-2-oxopentanoic acid + L-Glutamate (R02199, EC 2.6.1.42). Catalysed by branched-chain amino acid aminotransferase: 124998265, bcat1.
- L-Threonine => 2-Oxobutanoate. L-Threonine <=> 2-Oxobutanoate + Ammonia (R00996, EC 4.3.1.19). Catalysed by threonine dehydratase: 125018868; L-serine/L-threonine ammonia-lyase: 125012339, sdsl (125023378).
- L-Leucine <=> 4-Methyl-2-oxopentanoate. L-Leucine + 2-Oxoglutarate <=> 4-Methyl-2-oxopentanoate + L-Glutamate (R01090, EC 2.6.1.42). Catalysed by branched-chain amino acid aminotransferase: 124998265, bcat1.

Compounds on the reference map, across all species
Pyruvate; Acetyl-CoA; 2-Oxobutanoate; L-Leucine; 3-Methyl-2-oxobutanoic acid; L-Valine; L-Threonine; 4-Methyl-2-oxopentanoate; L-Isoleucine; (S)-3-Methyl-2-oxopentanoic acid; 2-Methylmaleate; alpha-Isopropylmalate; (R)-2-Methylmalate; 2-Isopropylmaleate; 3-Hydroxy-3-methyl-2-oxobutanoic acid; (2S)-2-Isopropyl-3-oxosuccinate; (R)-2,3-Dihydroxy-3-methylbutanoate; (2R,3S)-3-Isopropylmalate; (S)-2-Aceto-2-hydroxybutanoate; (R)-2,3-Dihydroxy-3-methylpentanoate; (S)-2-Acetolactate; D-erythro-3-Methylmalate; (R)-3-Hydroxy-3-methyl-2-oxopentanoate

Related pathways
- Glycine, serine and threonine metabolism; Valine, leucine and isoleucine degradation; Pyruvate metabolism
